A KEGG organism pathway
Organism: Atlantibacter subterraneus (Prokaryotes > Bacteria > Enterobacteria > Atlantibacter)
Projected from a reference pathway through KEGG orthologs, so not all of it need apply to this organism.

Reaction sequence 1
1) Acetyl-CoA <=> Acetyl phosphate. Acetyl-CoA + Orthophosphate <=> CoA + Acetyl phosphate (R00230, EC 2.3.1.8). Catalysed by phosphate acetyltransferase: pta (NLZ15_15405).
2) Acetyl phosphate <=> Acetate. ATP + Acetate <=> ADP + Acetyl phosphate (R00315, EC 2.7.2.1). Catalysed by acetate kinase: ackA (NLZ15_15400).

Further reactions
* Taurine => 5-L-Glutamyl-taurine. (5-L-Glutamyl)-peptide + Taurine <=> Peptide + 5-L-Glutamyl-taurine (R01687, EC 2.3.2.2). Catalysed by gamma-glutamyltranspeptidase / glutathione hydrolase: ggt (NLZ15_01355).

This pathway is Taurine and hypotaurine metabolism - Atlantibacter subterraneus.
KEGG pathway asub00430
Class: Metabolism > Metabolism of other amino acids

Modules complete in this genome
* Phosphate acetyltransferase-acetate kinase pathway, acetyl-CoA => acetate (M00579)
